Gut microbiome atlas model msp_0829, a genome-scale metabolic model of Lachnoclostridium sp. UBA2905 (metagenomic species pangenome msp_0829): subsystems with one or two reactions
The model file names no subsystems; reactions are grouped by the subsystem or pathway that their identifiers have in BiGG, VMH, KEGG or MetaCyc, so a group may be only a fragment of its pathway.

(aminomethyl)phosphonate degradation
1. Pyrophosphate phosphohydrolase, EC 3.6.1.1
   H2O + PPi => 2 Phosphate + 2 H+  (cytosol)

Nitrogen metabolism
1. Ammonia:(acceptor) oxidoreductase, EC 1.7.1.10, 1.7.99.1
   NADH + 2 H+ + Hydroxylamine => H2O + NAD + NH3  (cytosol)
2. ATP:carbamate phosphotransferase, EC 2.7.2.2
   ADP + Carbamoylphosphate => ATP + H+ + Carbamate  (cytosol)

superoxide radicals degradation
1. Superoxide:superoxide oxidoreductase, EC 1.15.1.1
   2 O2- => O2 + H2O2  (cytosol)

glucose and glucose-1-phosphate degradation
1. D-Glucose-1-phosphate phosphohydrolase, EC 3.1.3.10
   H2O + Glucose-1-phosphate => Phosphate + D-Glucose + H+  (cytosol)

D-Alanine metabolism
1. L-Alanine racemase, EC 5.1.1.1
   L-Alanine <=> D-Alanine  (cytosol)
2. D-AlanineD-Alanine ligase (ADP-forming), EC 6.3.2.4
   ATP + 2 D-Alanine => ADP + Phosphate + H+ + Ala-Ala  (cytosol)

superpathway of chorismate metabolism
1. GTP 7,8-8,9-dihydrolase, EC 3.5.4.16
   H2O + GTP => Formate + H+ + 7,8-Dihydroneopterin 3'-triphosphate  (cytosol)

Lysine degradation
1. L-Lysine carboxy-lyase, EC 4.1.1.18
   L-Lysine + H+ => CO2 + Cadaverine  (cytosol)
2. 5,10-Methylenetetrahydrofolate:glycine hydroxymethyltransferase, EC 2.1.2.1, 4.1.2.-
   Glycine + 4-Trimethylammoniobutanal <=> 3-Hydroxy-N6,N6,N6-trimethyl-L-lysine  (cytosol)

beta-Alanine metabolism
1. L-Aspartate 1-carboxy-lyase, EC 4.1.1.11, 4.1.1.15
   L-Aspartate + H+ => CO2 + beta-Alanine  (cytosol)
2. (R)-Pantoate:beta-alanine ligase (AMP-forming), EC 6.3.2.1
   ATP + beta-Alanine + Pantoate => PPi + AMP + PAN  (cytosol)

S-methyl-5-thio-alpha-D-ribose 1-phosphate degradation II
1. O-Acetyl-L-homoserine acetate-lyase (adding methanethiol), EC 2.5.1.49, 4.2.99.10
   MTTL + O-Acetyl-L-homoserine => Acetate + L-Methionine + H+  (cytosol)

Tryptophan metabolism
1. L-Tryptophan:oxygen 2-oxidoreductase(decarboxylating), EC 1.13.12.3
   O2 + L-Tryptophan => H2O + CO2 + Indole-3-acetamide  (cytosol)

Ubiquinone and other terpenoid-quinone biosynthesis
1. L-Tyrosine:2-oxoglutarate aminotransferase, EC 2.6.1.1, 2.6.1.1, 2.6.1.9, 2.6.1.5, 2.6.1.57, 2.6.1.9
   2-Oxoglutarate + L-Tyrosine <=> L-Glutamate + p-hydroxyphenylpyruvate  (cytosol)

Methane metabolism
1. ATP:D-fructose-6-phosphate 1-phosphotransferase, EC 2.7.1.11
   ATP + D-fructose-6-phosphate => ADP + D-fructose-1,6-bisphosphate  (cytosol)
2. D-Fructose-1,6-bisphosphate D-glyceraldehyde-3-phosphate-lyase, EC 4.1.2.13
   D-fructose-1,6-bisphosphate <=> Glycerone-phosphate + Glyceraldehyde3-phosphate  (cytosol)

beta-alanine biosynthesis II
1. Propanoate:CoA ligase (AMP-forming), EC 6.2.1.17, 6.2.1.1
   ATP + CoA + H+ + Propionate => PPi + AMP + Propionyl-CoA  (cytosol)

Synthesis and degradation of ketone bodies
1. (S)-3-Hydroxy-3-methylglutaryl-CoA acetoacetate-lyase, EC 4.1.3.4
   HMG-CoA <=> Acetyl-CoA + Acetoacetate  (cytosol)

succinoglycan biosynthesis
1. UDP galactose:undecaprenyl-phosphate galactose phosphotransferase, EC 2.7.8.6
   UDP-galactose + Undecaprenylphosphate <=> UMP + alpha-D-Galactosyl-diphosphoundecaprenol  (cytosol)

Fructose and mannose metabolism
1. alpha-D-Glucose:NADP+ 1-oxidoreductase, EC 1.1.1.21
   NADPH + D-Glucose + H+ => NADP + Sorbitol  (cytosol)
2. D-Fructose 1-phosphate D-glyceraldehyde-3-phosphate-lyase, EC 4.1.2.13
   D-fructose-1-phosphate => Glycerone-phosphate + D-Glyceraldehyde  (cytosol)

sedoheptulose bisphosphate bypass
1. ATP:Sedoheptulose 7-phosphate 1-phosphotransferase, EC 2.7.1.11
   ATP + Sedoheptulose7-phosphate => ADP + Sedoheptulose 1,7-bisphosphate  (cytosol)

L-lysine biosynthesis I
1. L-Aspartate-4-semialdehyde hydro-lyase (adding pyruvate and, EC 4.2.1.52
   Pyruvate + L-Aspartate4-semialdehyde => 2 H2O + H+ + Dihydrodipicolinate  (cytosol)

Tyrosine metabolism
1. 4-Hydroxyphenylacetate:CoA ligase (AMP-forming), EC 6.2.1.30, 6.2.1.-
   ATP + CoA + H+ + 4-Hydroxyphenylacetate => PPi + AMP + 4-Hydroxyphenylacetyl-CoA  (cytosol)
2. 3,4-Dihydroxyphenylethyleneglycol:NAD+ oxidoreductase, EC 1.1.1.1
   NADH + H+ + 3,4-Dihydroxymandelaldehyde => NAD + 3,4-Dihydroxyphenylethyleneglycol  (cytosol)

superpathway of seleno-compound metabolism
1. O3-Acetyl-L-serine acetate-lyase (adding hydrogen sulfide), EC 2.5.1.47
   O-Acetyl-L-serine + Selenide <=> Acetate + H+ + Selenocysteine  (cytosol)

arachidonate metabolites biosynthesis
1. (5-Glutamyl)-peptide:amino-acid 5-glutamyltransferase, EC 2.3.2.2
   H2O + Leukotriene C4 <=> L-Glutamate + LTD4  (cytosol)

D-Arginine and D-ornithine metabolism
1. D-threo-2,4-diaminopentanoate:NADP+ oxidoreductase(phosphorylating), EC 1.2.1.12, 1.4.1.12
   H2O + NADP + 2,4-Diaminopentanoate <=> NADPH + NH3 + H+ + 2-Amino-4-oxopentanoate  (cytosol)

Lipopolysaccharide biosynthesis
1. UDP-3-O-acetylglucosamine deacetylase, EC 3.5.1.-
   H2O + UDP-3-O-(beta-hydroxymyristoyl)-N-acetylglucosamine => Acetate + UDP-3-O-(beta-hydroxymyristoyl)-D-glucosamine  (cytosol)

lactose degradation II
1. 3-Ketolactose galactohydrolase, EC 3.2.1.23
   H2O + 3-Ketolactose => beta-D-Glucose + 3-Keto-beta-D-galactose  (cytosol)

Phenylpropanoid biosynthesis
1. beta-D-Glucosyl-2-coumarinate glucohydrolase, EC 3.2.1.21
   H2O + beta-D-Glucosyl-2-coumarinate => D-Glucose + 2-Coumarinate  (cytosol)
2. S-adenosyl-L-methionine:caffeoyl-CoA 3-O-methyltransferase, EC 2.1.1.104
   S-Adenosyl-L-methionine + 5-Hydroxyferuloyl-CoA <=> S-Adenosyl-homocysteine + H+ + Sinapoyl-CoA  (cytosol)

Caprolactam degradation
1. 6-Hydroxyhexanoate:NADP+ oxidoreductase, EC 1.1.1.2
   NADPH + H+ + 6-Oxohexanoate => NADP + 6-Hydroxyhexanoate  (cytosol)

Chlorocyclohexane and chlorobenzene degradation
1. Chloroacetic acid halidohydrolase, EC 3.8.1.2, 3.8.1.3
   H2O + Chloroacetic acid <=> H+ + Cl- + Glycolate  (cytosol)

Styrene degradation
1. rxn03798, EC 2.8.3.1
   Acetate + Lactoyl-CoA <=> Acetyl-CoA + L-Lactate  (cytosol)

poly(ribitol phosphate) wall teichoic acid biosynthesis I (B. subtilis)
1. UDP-N-acetyl-D-mannosamine:N-acetyl-beta-D-, EC 2.4.1.187
   UDP-N-acetyl-D-mannosamine + Undecaprenyl diphospho N-acetyl-glucosamine <=> UDP + N-Acetyl-beta-D-mannosaminyl-1,4-N-acetyl-D- glucosaminyldiphosphoundecaprenol  (cytosol)

Biosynthesis of ansamycins
1. sedoheptulose-7-phosphate:D-glyceraldehyde-3-phosphate, EC 2.2.1.1
   ribose-5-phosphate + Aminofructose 6-phosphate => Sedoheptulose7-phosphate + Iminoerythrose 4-phosphate  (cytosol)

Naphthalene degradation
1. alcohol:NAD+ oxidoreductase, EC 1.1.1.1
   NADH + H+ + 1-Naphthaldehyde => NAD + 1-Naphthalenemethanol  (cytosol)
2. alcohol:NAD+ oxidoreductase, EC 1.1.1.1
   NADH + H+ + 2-Naphthaldehyde => NAD + (2-Naphthyl)methanol  (cytosol)

adenosylcobalamin biosynthesis II (aerobic)
1. S-adenosyl-L-methionine:precorrin-1 C-methyltransferase, EC 2.1.1.107
   S-Adenosyl-homocysteine + H+ + Precorrin 2 => S-Adenosyl-L-methionine + Precorrin 1  (cytosol)
2. S-adenosyl-L-methionine:uroporphyrinogen-III C-methyltransferase, EC 2.1.1.107
   S-Adenosyl-homocysteine + H+ + Precorrin 1 => S-Adenosyl-L-methionine + UroporphyrinogenIII  (cytosol)

tetrahydropteridine recycling
1. 5,6,7,8-tetrahydropteridine:NADH+ oxidoreductase, EC 1.5.1.34
   NAD + Tetrahydropteridine => NADH + H+ + Dihydropteridine  (cytosol)
2. 5,6,7,8-tetrahydropteridine:NADPH+ oxidoreductase, EC 1.5.1.34
   NADP + Tetrahydropteridine => NADPH + H+ + Dihydropteridine  (cytosol)

long-chain fatty acid activation
1. fatty-acid--CoA ligase (tetradecanoate), EC 6.2.1.3
   ATP + CoA + H+ + Myristic acid => PPi + AMP + Myristoyl-CoA  (cytosol)

Fatty Acid Degradation
1. primary_alcohol:NAD+ oxidoreductase, EC 1.1.1.1, 1.1.1.71
   NADH + H+ + RCHO => NAD + 1-Alcohol  (cytosol)
2. Rubredoxin:NAD+ oxidoreductase, EC 1.18.1.1, 1.18.1.4
   NAD + Reduced rubredoxin <=> NADH + H+ + Oxidized rubredoxin  (cytosol)

S-adenosyl-L-methionine cycle I
1. S-(5-deoxy-D-ribos-5-yl)-L-homocysteine homocysteine-lyase, EC 4.4.1.21
   S-Ribosylhomocysteine => Homocysteine + 4-5-dihydroxy-2-3-pentanedione  (cytosol)

Ether lipid metabolism
1. Acetyl-CoA:1-alkyl-sn-glycero-3-phosphate 2-O-acetyltransferase, EC 2.3.1.51
   Acyl-CoA + 1-Alkyl-sn-glycero-3-phosphate => CoA + 2-Acyl-1-alkyl-sn-glycero-3-phosphate  (cytosol)

Glycosphingolipid biosynthesis - ganglio series
1. N-Acetyl-D-galactosaminyl-(N-acetylneuraminyl)-D-galactosyl-D-, EC 3.2.1.52
   H2O + GM2 => N-Acetyl-D-chondrosamine + GM3  (cytosol)

UREA CYCLE
1. rxn07456, EC 6.3.5.5
   2 ATP + NH3 + H2CO3 => 2 ADP + Phosphate + H+ + Carbamoylphosphate  (cytosol)

vancomycin resistance I
1. D-Ala-D-Ala dipeptidase, EC 3.4.13.22, 3.4.17.14
   H2O + Ala-Ala <=> 2 D-Alanine  (cytosol)

Ascorbate and aldarate metabolism
1. rxn07489, EC 3.1.3.-
   H2O + L-Galactose 1-phosphate => Phosphate + H+ + L-Galactose  (cytosol)

Biosynthesis of unsaturated fatty acids
1. rxn07573, EC 1.1.1.-
   NADPH + H+ + 3-Oxostearoyl-CoA => NADP + 3-Hydroxystearoyl-CoA  (cytosol)

Lipoic acid metabolism
1. ATP:lipoate adenylyltransferase, EC 2.7.7.63
   ATP + H+ + Lipoate <=> PPi + Lipoyl-AMP  (cytosol)
2. rxn07585, EC 2.7.7.63
   Lipoyl-AMP + Apoprotein => AMP + H+ + Protein N6-(lipoyl)lysine  (cytosol)

Aminobenzoate degradation
1. 3-hydroxy-5-oxohexanoyl-CoA:acetate CoA-transferase, EC 2.8.3.8
   Acetyl-CoA + 3-Hydroxy-5-oxohexanoate <=> Acetate + 3-Hydroxy-5-oxohexanoyl-CoA  (cytosol)

superpathway of fatty acid biosynthesis II (plant)
1. enoyl-[acyl-carrier-protein] reductase (NADH) (n-C16:0), EC 1.3.1.9
   NADH + H+ + (2E)-Hexadecenoyl-[acp] => NAD + Palmitoyl-ACP  (cytosol)

superpathway of methylglyoxal degradation
1. D-lactate dehydrogenase, EC 1.1.2.4
   D-Lactate + Ubiquinone-8 => Pyruvate + Ubiquinol-8  (cytosol)

superpathway of phospholipid biosynthesis I (bacteria)
1. stearoyl-glycerol-3-phosphate O-acyltransferase, EC 2.3.1.15
   Glycerol-3-phosphate + strcoa => CoA + 1-octadecanoyl-sn-glycerol 3-phosphate  (cytosol)

Flavone and flavonol biosynthesis
1. beta-D-glucuronoside glucuronosohydrolase, EC 3.2.1.31
   H2O + Luteolin 7-O-[beta-D-glucuronosyl-(1->2)-beta-D-glucuronide]-4'-O-beta-D- glucuronide => Glucuronate + Luteolin 7-O-beta-D-diglucuronide  (cytosol)

Arachidonic acid metabolism
1. (5-Glutamyl)-peptide:amino-acid 5-glutamyltransferase, EC 2.3.2.2
   Leukotriene C4 + Amino acid <=> LTD4 + 5-L-Glutamyl amino acid  (cytosol)

sulfide oxidation III (persulfide dioxygenase)
1. S-sulfanylglutathione:oxygen oxidoreductase, EC 1.13.11.18
   H2O + O2 + S-Sulfanylglutathione => GSH + Sulfite  (cytosol)

Chloroalkane and chloroalkene degradation
1. trans-3-Chloro-2-propene-1-ol:NAD+ oxidoreductase, EC 1.1.1.1
   NAD + trans-3-Chloro-2-propene-1-ol <=> NADH + H+ + 3-Chloroallyl aldehyde  (cytosol)
2. cis-3-Chloro-2-propene-1-ol:NAD+ oxidoreductase, EC 1.1.1.1
   NAD + cis-3-Chloro-2-propene-1-ol <=> NADH + H+ + cis-3-Chloroallyl aldehyde  (cytosol)

ketogluconate metabolism
1. 2-dehydro-L-idonate:NADP+ 5-oxidoreductase, EC 1.1.1.274
   NADP + L-Sorbosonate <=> NADPH + H+ + 2,5-diketo-D-gluconate  (cytosol)

ATP biosynthesis
1. ATP synthase (four protons for one ATP) (periplasm), EC 3.6.3.14, 7.1.2.2
   ADP [cytosol] + Phosphate [cytosol] + 4 H+ [extracellularC] => H2O [cytosol] + ATP [cytosol] + 3 H+ [cytosol]

L-leucine degradation I
1. 4-Methyl-2-oxopentanoate:NAD+ oxidoreductase, EC 1.2.1.25
   ADP + Phosphate + Isovaleryl-CoA => ATP + CoA + Isovaleric acid  (cytosol)